Organism: Sporanaerobacter acetigenes DSM 13106. Proteins placed by automatic annotation (unreviewed entries).

Sub-pathway: L-tryptophan from chorismate
Step 5 of 5: tryptophan synthase (EC 4.2.1.20). Genes: trpB (SAMN02745180_01959, A0A1M5Y3F7)
  (1S,2R)-1-C-(indol-3-yl)glycerol 3-phosphate + L-serine = D-glyceraldehyde 3-phosphate + L-tryptophan + H2O [RHEA:10532]

Pathway: L-tryptophan biosynthesis (amino-acid biosynthesis) in Sporanaerobacter acetigenes DSM 13106.
